Phosphatidylinositol phosphate biosynthesis in Cellulomonas cellasea DSM 20118

Class: Phospholipid metabolism. Proteins placed by automatic annotation (unreviewed entries).

Member. Genes: Q760_09220 (A0A0A0BCR5)
  a CDP-1,2-diacyl-sn-glycerol + 1D-myo-inositol 3-phosphate = a 1,2-diacyl-sn-glycero-3-phospho-(1D-myo-inositol-3-phosphate) + CMP + H(+) [RHEA:60504]
  1,2-di-(9Z-octadecenoyl)-sn-glycero-3-cytidine-5'-diphosphate + 1D-myo-inositol 3-phosphate = 1,2-di-(9Z-octadecenoyl)-sn-glycero-3-phospho-(1D-myo-inositol-3-phosphate) + CMP + H(+) [RHEA:61216]
